MapMan bin: Protein biosynthesis > ribosome biogenesis > rRNA biosynthesis > post-transcriptional rRNA modification
Species: Eragrostis curvula
Database: MapMan bin assignment (PLAZA 5.0)
Identifier: 17.1.1.2
Parent bin: Protein biosynthesis > ribosome biogenesis > rRNA biosynthesis
Child terms with annotated genes: Protein biosynthesis > ribosome biogenesis > rRNA biosynthesis > post-transcriptional rRNA modification > methylation (16); Protein biosynthesis > ribosome biogenesis > rRNA biosynthesis > post-transcriptional rRNA modification > pseudouridylation (8)

Protein biosynthesis > ribosome biogenesis > rRNA biosynthesis > post-transcriptional rRNA modification > methylation (16):
EJB05_56084 EJB05_18525 EJB05_12373 EJB05_19337 EJB05_06600 EJB05_22955 EJB05_06620 EJB05_10707 EJB05_56734 EJB05_24068 EJB05_51118 EJB05_19346 EJB05_39793 EJB05_25413 EJB05_22929 EJB05_41101

Protein biosynthesis > ribosome biogenesis > rRNA biosynthesis > post-transcriptional rRNA modification > pseudouridylation (8):
EJB05_07635, EJB05_07993, EJB05_10941, EJB05_10984, EJB05_20749, EJB05_27451, EJB05_32782, EJB05_36266
